L-histidine degradation into L-glutamate in Chryseobacterium carnipullorum

Class: Amino-acid degradation. Proteins placed by automatic annotation (unreviewed entries).

Sub-pathway: N-formimidoyl-L-glutamate from L-histidine
Step 1 of 3: histidine ammonia-lyase (EC 4.3.1.3). Genes: hutH (EG346_02760, A0A376EGQ9)
  L-histidine = trans-urocanate + NH4(+) [RHEA:21232]
Step 2 of 3: urocanate hydratase (EC 4.2.1.49). Genes: EG346_16355 (A0A376DT99)
  4-imidazolone-5-propanoate = trans-urocanate + H2O [RHEA:13101]

Sub-pathway: L-glutamate from N-formimidoyl-L-glutamate (hydrolase route)
Step 1 of 1: formimidoylglutamase (EC 3.5.3.8). Genes: hutG (EG346_09350, A0A376DMV3)
  N-formimidoyl-L-glutamate + H2O = formamide + L-glutamate [RHEA:22492]
